A KEGG organism pathway
Organism: Propionibacterium freudenreichii subsp. shermanii CIRM-BIA1 (Prokaryotes > Bacteria > Actinomycetota > Propionibacterium)
Derived from the reference map by orthology, which does not show that the pathway is active here.

Reaction sequence 1:
(1) Tetrahydrofolate <=> 5,10-Methylenetetrahydrofolate. 5,10-Methylenetetrahydrofolate + Glycine + H2O <=> Tetrahydrofolate + L-Serine (R00945, EC 2.1.2.1). Catalysed by glycine hydroxymethyltransferase: glyA (PFREUD_18740).
(2) 5,10-Methylenetetrahydrofolate <=> 5,10-Methenyltetrahydrofolate. 5,10-Methylenetetrahydrofolate + NADP+ <=> 5,10-Methenyltetrahydrofolate + NADPH (R01220, EC 1.5.1.5). Catalysed by methylenetetrahydrofolate dehydrogenase (NADP+) / methenyltetrahydrofolate cyclohydrolase: folD (PFREUD_06840).
(3) 5,10-Methenyltetrahydrofolate <=> 10-Formyltetrahydrofolate. 5,10-Methenyltetrahydrofolate + H2O <=> 10-Formyltetrahydrofolate + H+ (R01655, EC 3.5.4.9). Catalysed by methylenetetrahydrofolate dehydrogenase (NADP+) / methenyltetrahydrofolate cyclohydrolase: folD.
(4) 10-Formyltetrahydrofolate <=> Tetrahydrofolate. Tetrahydrofolate + Formate + ATP <=> ADP + Orthophosphate + 10-Formyltetrahydrofolate (R00943, EC 6.3.4.3). Catalysed by formate--tetrahydrofolate ligase: fhs (PFREUD_04720).

Further reactions:
Betaine aldehyde => Betaine. Betaine aldehyde + NAD+ + H2O <=> Betaine + NADH + 2 H+ (R02565, EC 1.2.1.8). Catalysed by betaine-aldehyde dehydrogenase: dha1 (PFREUD_01860).
Betaine aldehyde => Betaine. Betaine aldehyde + NADP+ + H2O <=> Betaine + NADPH + 2 H+ (R02566, EC 1.2.1.8). Catalysed by betaine-aldehyde dehydrogenase: dha1.
L-Methionine => S-Adenosyl-L-methionine. Orthophosphate + Diphosphate + S-Adenosyl-L-methionine <=> ATP + L-Methionine + H2O (R00177, EC 2.5.1.6). Catalysed by S-adenosylmethionine synthetase: metK (PFREUD_11410).
5-Methyltetrahydrofolate <=> Tetrahydrofolate. 5-Methyltetrahydrofolate + L-Homocysteine <=> Tetrahydrofolate + L-Methionine (R00946, EC 2.1.1.13). Catalysed by 5-methyltetrahydrofolate--homocysteine methyltransferase: metH (PFREUD_11340).
Tetrahydrofolate <=> 5,10-Methylenetetrahydrofolate. [Protein]-S8-aminomethyldihydrolipoyllysine + Tetrahydrofolate <=> Dihydrolipoylprotein + 5,10-Methylenetetrahydrofolate + Ammonia (R04125, EC 2.1.2.10). Catalysed by glycine cleavage system T protein (aminomethyltransferase): gcvT1 (PFREUD_15930).
5,10-Methylenetetrahydrofolate <=> Dihydrofolate. dUMP + 5,10-Methylenetetrahydrofolate <=> Dihydrofolate + dTMP (R02101, EC 2.1.1.45). Catalysed by thymidylate synthase: thyA (PFREUD_07610).
Dihydrofolate <=> Tetrahydrofolate. Tetrahydrofolate + NAD+ <=> Dihydrofolate + NADH + H+ (R00936, EC 1.5.1.3). Catalysed by dihydrofolate reductase: folA_(folA2) (PFREUD_07620).
Dihydrofolate <=> Tetrahydrofolate. Tetrahydrofolate + NADP+ <=> Dihydrofolate + NADPH + H+ (R00939, EC 1.5.1.3). Catalysed by dihydrofolate reductase: folA_(folA2).
5,10-Methylenetetrahydrofolate => 5-Methyltetrahydrofolate. 5-Methyltetrahydrofolate + NAD+ <=> 5,10-Methylenetetrahydrofolate + NADH + H+ (R07168, EC 1.5.1.54). Catalysed by methylenetetrahydrofolate reductase (NADH): metF (PFREUD_15670).
5,10-Methenyltetrahydrofolate => Folinic acid. Folinic acid <=> 5,10-Methenyltetrahydrofolate + H2O (R02300, EC 2.1.2.10). Catalysed by glycine cleavage system T protein (aminomethyltransferase): gcvT1.
Folinic acid => 5,10-Methenyltetrahydrofolate. ATP + Folinic acid + H+ <=> ADP + Orthophosphate + 5,10-Methenyltetrahydrofolate (R02301, EC 6.3.3.2). Catalysed by 5-formyltetrahydrofolate cyclo-ligase: ygfA (PFREUD_18010).
5,10-Methenyltetrahydrofolate => Tetrahydrofolate. 5'-Phosphoribosylglycinamide + 5,10-Methenyltetrahydrofolate + H2O <=> 5'-Phosphoribosyl-N-formylglycinamide + Tetrahydrofolate (R04326, EC 2.1.2.2). Catalysed by phosphoribosylglycinamide formyltransferase 1: purN (PFREUD_06820).
10-Formyltetrahydrofolate <=> Tetrahydrofolate. 10-Formyltetrahydrofolate + 5'-Phosphoribosylglycinamide <=> Tetrahydrofolate + 5'-Phosphoribosyl-N-formylglycinamide (R04325, EC 2.1.2.2). Catalysed by phosphoribosylglycinamide formyltransferase 1: purN.
10-Formyltetrahydrofolate <=> Tetrahydrofolate. 10-Formyltetrahydrofolate + 1-(5'-Phosphoribosyl)-5-amino-4-imidazolecarboxamide <=> Tetrahydrofolate + 1-(5'-Phosphoribosyl)-5-formamido-4-imidazolecarboxamide (R04560, EC 2.1.2.3). Catalysed by phosphoribosylaminoimidazolecarboxamide formyltransferase / IMP cyclohydrolase: purH (PFREUD_06830).
Folate => Tetrahydrofolate. Tetrahydrofolate + 2 NAD+ <=> Folate + 2 NADH + 2 H+ (R00937, EC 1.5.1.3). Catalysed by dihydrofolate reductase: folA_(folA2).
Folate => Tetrahydrofolate. Tetrahydrofolate + 2 NADP+ <=> Folate + 2 NADPH + 2 H+ (R00940, EC 1.5.1.3). Catalysed by dihydrofolate reductase: folA_(folA2).
Folate <=> Dihydrofolate. Dihydrofolate + NAD+ <=> Folate + NADH + H+ (R02235, EC 1.5.1.3). Catalysed by dihydrofolate reductase: folA_(folA2).
Folate <=> Dihydrofolate. Dihydrofolate + NADP+ <=> Folate + NADPH + H+ (R02236, EC 1.5.1.3). Catalysed by dihydrofolate reductase: folA_(folA2).

Other genes on the map:
gcvP (PFREUD_12300): Glycine dehydrogenase [decarboxylating] (Glycine decarboxylase) (Glycine cleavage system P-protein) [K00281; EC 1.4.4.2]
lpd (PFREUD_10890): Dihydrolipoyl dehydrogenase (E3 component of alpha keto acid dehydrogenase complexes) (Dihydrolipoamide dehydrogenase) [K00382; EC 1.8.1.4]
gcvH (PFREUD_12350): Glycine cleavage H-protein (lipoate-binding) [K02437]

The pathway described above: One carbon pool by folate - Propionibacterium freudenreichii subsp. shermanii CIRM-BIA1
KEGG pathway pfr00670
Class: Metabolism > Metabolism of cofactors and vitamins

Modules complete in this genome:
C1-unit interconversion, prokaryotes (M00140)
Glycine cleavage system (M00621)
